Organism: Carex littledalei. Proteins placed by automatic annotation (unreviewed entries).

Member: peptidylprolyl isomerase (EC 5.2.1.8). Genes: FCM35_KLT02081 (A0A833VS84)
  [protein]-peptidylproline (omega=180) = [protein]-peptidylproline (omega=0) [RHEA:16237]
Other members. Genes: FCM35_KLT15131 (A0A833QA06), FCM35_KLT12156 (A0A833QB75), FCM35_KLT14363 (A0A833QB99), FCM35_KLT15159 (A0A833QC86), FCM35_KLT14972 (A0A833QCR0), FCM35_KLT21790 (A0A833QDS5), FCM35_KLT14247 (A0A833QEU4), FCM35_KLT13215 (A0A833QG56), FCM35_KLT22343 (A0A833QGK5), FCM35_KLT12089 (A0A833QGM3), FCM35_KLT22139 (A0A833QH32), FCM35_KLT22144 (A0A833QH40), FCM35_KLT12738 (A0A833QHA0), FCM35_KLT15252 (A0A833QHW9), FCM35_KLT12020 (A0A833QIJ3), FCM35_KLT13513 (A0A833QIX0), FCM35_KLT07453 (A0A833QJS0), FCM35_KLT11943 (A0A833QJW3), FCM35_KLT12447 (A0A833QKE8), FCM35_KLT13882 (A0A833QKT5), FCM35_KLT21981 (A0A833QL15), FCM35_KLT06203 (A0A833QMD3), FCM35_KLT05021 (A0A833QMH9), FCM35_KLT04651 (A0A833QMR4), FCM35_KLT12780 (A0A833QNE4), FCM35_KLT12825 (A0A833QNI4), FCM35_KLT05206 (A0A833QNU5), FCM35_KLT13108 (A0A833QPY5), FCM35_KLT11426 (A0A833QR72), FCM35_KLT12448 (A0A833QR87), FCM35_KLT08556 (A0A833QRU9), FCM35_KLT07164 (A0A833QS01), FCM35_KLT03321 (A0A833QSV0), FCM35_KLT06202 (A0A833QTB8), FCM35_KLT01521 (A0A833QTP5), FCM35_KLT05025 (A0A833QTZ9), FCM35_KLT08646 (A0A833QV26), FCM35_KLT09272 (A0A833QV93), FCM35_KLT01331 (A0A833QVI4), FCM35_KLT01496 (A0A833QVR1), FCM35_KLT20904 (A0A833QWG9), FCM35_KLT07300 (A0A833QWH1), FCM35_KLT07420 (A0A833QWN5), FCM35_KLT05585 (A0A833QWV8), FCM35_KLT21354 (A0A833QX74), FCM35_KLT21549 (A0A833QXG6), FCM35_KLT02975 (A0A833QXN1), FCM35_KLT03035 (A0A833QXS7), FCM35_KLT18512 (A0A833QY10), FCM35_KLT03200 (A0A833QY65), FCM35_KLT03425 (A0A833QYM3), FCM35_KLT03545 (A0A833QYU6), FCM35_KLT06360 (A0A833QZ31), FCM35_KLT04017 (A0A833QZD6), FCM35_KLT03985 (A0A833QZU6), FCM35_KLT07632 (A0A833QZY9), FCM35_KLT02541 (A0A833R0G1), FCM35_KLT03676 (A0A833R0Y2), FCM35_KLT00970 (A0A833R0Z9), FCM35_KLT03043 (A0A833R2C3), FCM35_KLT17917 (A0A833R2J0), FCM35_KLT20753 (A0A833R2M2), FCM35_KLT01813 (A0A833R2P9), FCM35_KLT06034 (A0A833R2S1), FCM35_KLT00133 (A0A833R2W6), FCM35_KLT18217 (A0A833R329), FCM35_KLT06364 (A0A833R3B7), FCM35_KLT02928 (A0A833R3T3), FCM35_KLT18547 (A0A833R3U9), FCM35_KLT04765 (A0A833R4D0), FCM35_KLT01023 (A0A833R4G6), FCM35_KLT01488 (A0A833R500), FCM35_KLT01518 (A0A833R512), FCM35_KLT19871 (A0A833R515), FCM35_KLT01563 (A0A833R527), FCM35_KLT01894 (A0A833R5T8), FCM35_KLT01532 (A0A833R674), FCM35_KLT03677 (A0A833R694), FCM35_KLT19894 (A0A833R6R1), FCM35_KLT02584 (A0A833R7P5), FCM35_KLT21270 (A0A833R7W2), FCM35_KLT15831 (A0A833R8A1), FCM35_KLT19480 (A0A833R8A3), FCM35_KLT00138 (A0A833RA01), FCM35_KLT02103 (A0A833RA67), FCM35_KLT02148 (A0A833RA95), FCM35_KLT03424 (A0A833RAT2), FCM35_KLT19764 (A0A833RC39), FCM35_KLT20244 (A0A833RCL3), FCM35_KLT20439 (A0A833RCU9), FCM35_KLT16585 (A0A833RD26), FCM35_KLT19478 (A0A833RDZ2), FCM35_KLT21245 (A0A833REL2), FCM35_KLT21545 (A0A833RF68), FCM35_KLT17214 (A0A833RFV5), FCM35_KLT16153 (A0A833RG26), FCM35_KLT01764 (A0A833RG48), FCM35_KLT21393 (A0A833RGH6), FCM35_KLT20378 (A0A833RH65), FCM35_KLT19870 (A0A833RI26), FCM35_KLT00452 (A0A833RIH3), FCM35_KLT00265 (A0A833RJ36), FCM35_KLT09660 (A0A833RKI8), FCM35_KLT18185 (A0A833RL39), FCM35_KLT17181 (A0A833RQM9), FCM35_KLT16790 (A0A833RTV7), FCM35_KLT00121 (A0A833RVP5), FCM35_KLT14965 (A0A833UZ75), FCM35_KLT13722 (A0A833V035), FCM35_KLT15026 (A0A833V2E4), FCM35_KLT07877 (A0A833V6G2), FCM35_KLT06713 (A0A833V7Z2), FCM35_KLT06772 (A0A833V838), FCM35_KLT04923 (A0A833V9A3), FCM35_KLT05508 (A0A833V9T7), FCM35_KLT03427 (A0A833VB70), FCM35_KLT02543 (A0A833VBU8), FCM35_KLT02558 (A0A833VBV3), FCM35_KLT00973 (A0A833VC22), FCM35_KLT00972 (A0A833VC23), FCM35_KLT20755 (A0A833VCP0), FCM35_KLT14462 (A0A833VDY9), FCM35_KLT15184 (A0A833VE77), FCM35_KLT13119 (A0A833VES7), FCM35_KLT18609 (A0A833VFQ1), FCM35_KLT18669 (A0A833VFS1), FCM35_KLT18338 (A0A833VGE8), FCM35_KLT09746 (A0A833VHQ3), FCM35_KLT11435 (A0A833VIH6), FCM35_KLT05578 (A0A833VJ24), FCM35_KLT09043 (A0A833VJU9), FCM35_KLT09058 (A0A833VJV3), FCM35_KLT05331 (A0A833VKG0), FCM35_KLT03984 (A0A833VKX0), FCM35_KLT02861 (A0A833VLJ1), FCM35_KLT00559 (A0A833VLM1), FCM35_KLT03011 (A0A833VLN4), FCM35_KLT01812 (A0A833VM42), FCM35_KLT02097 (A0A833VMA6), FCM35_KLT02367 (A0A833VMG2), FCM35_KLT00976 (A0A833VMR8), FCM35_KLT05876 (A0A833VMS9), FCM35_KLT20984 (A0A833VNF9), FCM35_KLT05330 (A0A833VP47), FCM35_KLT18267 (A0A833VQQ6), FCM35_KLT03385 (A0A833VRI5), FCM35_KLT01886 (A0A833VRY5), FCM35_KLT16121 (A0A833VSK1), FCM35_KLT09464 (A0A833VSR0), FCM35_KLT01484 (A0A833VSV6), FCM35_KLT09914 (A0A833VT23), FCM35_KLT00975 (A0A833VTE9), FCM35_KLT20220 (A0A833VUH6), FCM35_KLT18340 (A0A833VW48), FCM35_KLT19981 (A0A833VW71), FCM35_KLT18870 (A0A833VX51), FCM35_KLT16844 (A0A833VXA1), FCM35_KLT19275 (A0A833VXK2), FCM35_KLT17651 (A0A833VY06), FCM35_KLT00561 (A0A833VZK0), FCM35_KLT00562 (A0A833W3E2)

Pathway: protein ubiquitination (protein modification) in Carex littledalei.
